L-leucine biosynthesis in Galactobacter valiniphilus

Class: Amino-acid biosynthesis. Proteins placed by automatic annotation (unreviewed entries).

Sub-pathway: L-leucine from 3-methyl-2-oxobutanoate
Step 1 of 4: 2-isopropylmalate synthase (EC 2.3.3.13). Genes: leuA (DWB68_03805, A0A399JC92)
  3-methyl-2-oxobutanoate + acetyl-CoA + H2O = (2S)-2-isopropylmalate + CoA + H(+) [RHEA:21524]
Step 2 of 4: 3-isopropylmalate dehydratase (EC 4.2.1.33). Genes: leuC (DWB68_10710, A0A399J8B2), leuD (DWB68_10715, A0A399JBY6)
  (2R,3S)-3-isopropylmalate = (2S)-2-isopropylmalate [RHEA:32287]
Step 3 of 4: 3-isopropylmalate dehydrogenase (EC 1.1.1.85). Genes: leuB (DWB68_06205, A0A399JAX5)
  (2R,3S)-3-isopropylmalate + NAD(+) = 4-methyl-2-oxopentanoate + CO2 + NADH [RHEA:32271]
Step 4 of 4: branched-chain-amino-acid transaminase (EC 2.6.1.42). Genes: DWB68_06210 (A0A399JB02)
  L-isoleucine + 2-oxoglutarate = (S)-3-methyl-2-oxopentanoate + L-glutamate [RHEA:24801]
  L-valine + 2-oxoglutarate = 3-methyl-2-oxobutanoate + L-glutamate [RHEA:24813]
  L-leucine + 2-oxoglutarate = 4-methyl-2-oxopentanoate + L-glutamate [RHEA:18321]
